Organism: Poecilia formosa. Proteins placed by automatic annotation (unreviewed entries).

Sub-pathway: (R)-lactate from methylglyoxal
Step 1 of 2: lactoylglutathione lyase (EC 4.4.1.5). Genes: ENSPFOG00000017366.2 (A0A087YHD7), ENSPFOG00000018068.1 (A0A087YJG0)
  (R)-S-lactoylglutathione = methylglyoxal + glutathione [RHEA:19069]

Pathway: methylglyoxal degradation (secondary metabolite metabolism) in Poecilia formosa.
